One subsystem of EMBL GEMs Nitrobacter vulgaris Ab1, a genome-scale metabolic model of Nitrobacter vulgaris Ab1: 5 reactions and 1 gene.
The model file names no subsystems; reactions are grouped by the subsystem or pathway that their identifiers have in BiGG, VMH, KEGG or MetaCyc, so a group may be only a fragment of its pathway.

reaction | equation | compartment | EC | gene rule | PMID
Dehydroshikimate dehydratase | 3-Dehydroshikimate => H2O + 3,4-Dihydroxybenzoate | cytosol | 4.2.1.118 | - | -
Protocatechuate 3 4 dioxygenase | O2 + 3,4-Dihydroxybenzoate => 2 H+ + Cis,cis-Butadiene-1,2,4-tricarboxylate | cytosol | 1.13.11.3 | - | -
MUCCY kt | H+ + Cis,cis-Butadiene-1,2,4-tricarboxylate => 4-Carboxymuconolactone | cytosol | 5.5.1.2 | - | -
3-oxoadipate enol-lactone hydrolase | H2O + 5-Oxo-4,5-dihydrofuran-2-acetate => H+ + 3-Oxoadipate | cytosol | 3.1.1.24 | WP_079447249.1 | -
3-oxoadipate CoA-transferase | Succinyl-CoA + 3-Oxoadipate => 3-Oxoadipyl-CoA + Succinate | cytosol | 2.8.3.6 | - | -

Subsystem: Aromatic Compounds Degradation, B Ketoadipate pathway